Organism: Thermococcus peptonophilus. Proteins placed by automatic annotation (unreviewed entries).

Sub-pathway: uracil from uridine (phosphorylase route)
Step 1 of 1: uridine phosphorylase (EC 2.4.2.3); pyrimidine-nucleoside phosphorylase (EC 2.4.2.2). Genes: A0127_07810 (A0A142CXP8)
  uridine + phosphate = alpha-D-ribose 1-phosphate + uracil [RHEA:24388]

Sub-pathway: UMP from uracil
Step 1 of 1: uracil phosphoribosyltransferase (EC 2.4.2.9). Genes: upp (A0127_08250, A0A142CWK0)
  UMP + diphosphate = 5-phospho-alpha-D-ribose 1-diphosphate + uracil [RHEA:13017]

Pathway: UMP biosynthesis via salvage pathway (pyrimidine metabolism) in Thermococcus peptonophilus.
